Flavonoid, isoflavonoid, and polyphenol metabolism in Ruminococcus albus 8
Subsystem of AGORA2 Ruminococcus albus 8, a genome-scale metabolic model of Ruminococcus albus 8, version 2.01. It holds 16 reactions and 17 genes.

- Deoxylimonate + H2O <=> Deoxylimononic acid D-ring-lactone + H+ in the cytosol. Deoxylimonate A-ring-lactonohydrolase, encoded by CUS_RS01710 or WP_002852937.1 or CUS_RS17060.
- Caffeoyl-CoA + Pelargonidin 3,5-di-beta-D-glucoside <=> CoA + H+ + Pelargonidin 3-glucoside 5-caffeoylglucoside in the cytosol. hydroxycinnamoyl-CoA:anthocyanidin 3,5-diglucoside 5-O-glucoside-6-O-hydroxycinnamoyltransferase, encoded by CUS_RS05795.
- Caffeoyl-CoA + Delphinidin 3,5-diglucoside <=> CoA + Delphinidin 3-glucoside 5-caffoyl-glucoside + H+ in the cytosol. hydroxycinnamoyl-CoA:anthocyanidin 3,5-diglucoside 5-O-glucoside-6-O-hydroxycinnamoyltransferase, encoded by CUS_RS05795.
- 4-coumaroyl-CoA(4-) + Pelargonidin 3,5-di-beta-D-glucoside <=> Pelargonidin 3-O-beta-D-glucoside 5-O-(6-coumaroyl-beta-D-glucoside) + CoA in the cytosol. hydroxycinnamoyl-CoA:anthocyanidin 3,5-diglucoside 5-O-glucoside-6-O-hydroxycinnamoyltransferase, encoded by CUS_RS05795.
- 4-coumaroyl-CoA(4-) + Delphinidin 3,5-diglucoside <=> Delphinidin 3-O-beta-D-glucoside 5-O-(6-coumaroyl-beta-D-glucoside) + CoA in the cytosol. hydroxycinnamoyl-CoA:anthocyanidin 3,5-diglucoside 5-O-glucoside-6-O-hydroxycinnamoyltransferase, encoded by CUS_RS05795.
- Caffeoyl-CoA + Cyanin <=> Cyanidin 3-glucoside 5-caffeoylglucoside + CoA + H+ in the cytosol. hydroxycinnamoyl-CoA:anthocyanidin 3,5-diglucoside 5-O-glucoside-6-O-hydroxycinnamoyltransferase, encoded by CUS_RS05795.
- 4-coumaroyl-CoA(4-) + Cyanin <=> Cyanidin 3-O-beta-D-glucoside 5-O-(6-coumaroyl-beta-D-glucoside) + CoA in the cytosol. hydroxycinnamoyl-CoA:anthocyanidin 3,5-diglucoside 5-O-glucoside-6-O-hydroxycinnamoyltransferase, encoded by CUS_RS05795.
- 4-Methylumbelliferyl acetate + H2O <=> Acetate + H+ + Hymecromone in the cytosol. 4-Methylumbelliferyl-acetate acylhydrolase, encoded by WP_002849289.1.
- 16-Methoxy-2,3-dihydro-3-hydroxytabersonine + S-Adenosyl-L-methionine <=> S-Adenosyl-L-homocysteine + Deacetoxyvindoline + H+ in the cytosol. S-adenosyl-L-methionine:16-methoxy-2,3-dihydro-3-hydroxytabersonine N-methyltransferase, encoded by CUS_RS11265 or WP_002850785.1.
- NAD+ + (R)-Mandelate <=> Benzoylformate + H+ + NADH in the cytosol. (R)-mandelate:NAD+ 2-oxidoreductase, encoded by CUS_RS00575 or WP_002846771.1.
- H2O + NAD+ + (R)-(+)-Citronellal <=> Citronellate + 2 H+ + NADH in the cytosol. (R)-(+)-Citronellal:NAD+ Oxidoreductase, encoded by CUS_RS00575 or WP_002846771.1.
- H2O + NAD+ + (S)-3,7-Dimethyloct-6-enal <=> Citronellate + 2 H+ + NADH in the cytosol. (S)-(-)-Citronellal:NAD+ Oxidoreductase, encoded by CUS_RS00575 or WP_002846771.1.
- NADP+ + Thiomorpholine 3-carboxylate <=> 3,4-Dehydrothiomorpholine-3-carboxylate + H+ + NADPH in the cytosol. thiomorpholine-3-carboxylate:NADP+ 5,6-oxidoreductase, encoded by WP_002852044.1 or WP_002851209.1 or WP_002846858.1 or WP_002852057.1 or WP_002848922.1.
- NAD+ + Thiomorpholine 3-carboxylate <=> 3,4-Dehydrothiomorpholine-3-carboxylate + H+ + NADH in the cytosol. thiomorpholine-3-carboxylate:NAD+ 5,6-oxidoreductase, encoded by WP_002848922.1 or WP_002851209.1 or WP_002852044.1 or WP_002846858.1 or WP_002852057.1.
- Violaxanthin <=> Neoxanthin in the cytosol. violaxanthin-neoxanthin isomerase (epoxide-opening), encoded by CUS_RS04835 or WP_002853382.1 or WP_002847602.1.
- 9-cis-Neoxanthin <=> 9-cis-Violaxanthin in the cytosol. violaxanthin-neoxanthin isomerase (epoxide-opening), encoded by WP_002853382.1 or WP_002847602.1 or CUS_RS04835.